Vesicle trafficking > anterograde trafficking > vesicle tethering > TRAPP-I tethering complex > component TRAPPC1/BET5
Solanum lycopersicum, MapMan bin assignment (MapMan store resource 539)

Identifier: 22.1.3.1.1
Parent bin: Vesicle trafficking > anterograde trafficking > vesicle tethering > TRAPP-I tethering complex

Genes assigned to this bin (1):
- LOC101258922 (trafficking protein particle complex subunit 1-like)
